EMBL GEMs Mesonia mobilis DSM 19841: Inorganic Ion Transport and Metabolism
Organism: Mesonia mobilis DSM 19841
26 reactions and 14 genes.
The model file names no subsystems; reactions are grouped by the subsystem or pathway that their identifiers have in BiGG, VMH, KEGG or MetaCyc, so a group may be only a fragment of its pathway.

1. Arsenate reductase, EC 1.20.4.1
   Arsenate + 2 Reduced glutathione => Arsenite + Oxidized glutathione + H2O  (cytosol)
   Genes: arsC [WP_027883813_1]

2. Calcium / sodium antiporter (1:1)
   Calcium [cytosol] + Sodium [periplasm] <=> Sodium [cytosol] + Calcium [periplasm]
   Genes: IE046_RS02475 [WP_027886085_1]

3. Chloride transport out via proton antiport (2:1) (periplasm)
   H+ [cytosol] + 2 Chloride [periplasm] => 2 Chloride [cytosol] + H+ [periplasm]
   Genes: IE046_RS00855 [WP_036243468_1]

4. Cuprous Oxidase (Cu+1), EC 1.16.3
   4 Cu+ + 4 H+ + O2 => 4 Cu2+ + 2 H2O  (periplasm)
   Genes: IE046_RS09605 [WP_036243335_1]

5. Copper transport in via permease (no H+)
   Cu2+ [periplasm] => Cu2+ [cytosol]
   Genes: IE046_RS00445 [WP_027884766_1]

6. Iron (II) transport via ABC system (periplasm)
   ATP [cytosol] + H2O [cytosol] + Fe2+ [periplasm] => ADP [cytosol] + Fe2+ [cytosol] + H+ [cytosol] + Phosphate [cytosol]
   Genes: era [WP_027885956_1]

7. Iron (+2) transport in via permease (no H+)
   Fe2+ [periplasm] => Fe2+ [cytosol]
   Genes: IE046_RS00445 [WP_027884766_1]

8. Ferroxidase, EC 1.16.3.1
   4 Fe2+ + 4 H+ + O2 => 4 Fe3+ + 2 H2O  (periplasm)
   Genes: IE046_RS09605 [WP_036243335_1]

9. Potassium transport in via proton symport (periplasm)
   H+ [periplasm] + Potassium [periplasm] => H+ [cytosol] + Potassium [cytosol]
   Genes: WP_027885518.1 or trkA [WP_027886154_1]

10. Sodium proton antiporter (H:NA is 1.5) (periplasm)
   2 Sodium [cytosol] + 3 H+ [periplasm] => 3 H+ [cytosol] + 2 Sodium [periplasm]
   Genes: WP_027885639.1

11. Sodium transport out via proton antiport (cytoplasm to periplasm)
   Sodium [cytosol] + H+ [periplasm] => H+ [cytosol] + Sodium [periplasm]
   Genes: IE046_RS11140 [WP_027885277_1]

12. Ammonia reversible transport (periplasm)
   Ammonium [periplasm] <=> Ammonium [cytosol]
   Genes: none (spontaneous)

13. Nickle (Ni+2) transport out via proton antiport (periplasm)
   Nickel [cytosol] + H+ [periplasm] => H+ [cytosol] + Nickel [periplasm]
   Genes: IE046_RS14755 [WP_027885844_1]

14. Nitrite transport in via proton symport, reversible (periplasm)
   H+ [periplasm] + Nitrite [periplasm] <=> H+ [cytosol] + Nitrite [cytosol]
   Genes: IE046_RS04315 [WP_027883978_1]

15. O2 transport via diffusion (periplasm)
   O2 [periplasm] <=> O2 [cytosol]
   Genes: none (spontaneous)

16. Sulfate transport in via proton symport (periplasm to cytoplasm)
   H+ [periplasm] + Sulfate [periplasm] => H+ [cytosol] + Sulfate [cytosol]

17. Cadmium (Cd+2) transport out via proton antiport (periplasm)
   Cadmium [cytosol] + H+ [periplasm] => H+ [cytosol] + Cadmium [periplasm]
   Genes: IE046_RS14755 [WP_027885844_1]

18. Cadmium (+2) transport in via permease (no H+)
   Cadmium [periplasm] => Cadmium [cytosol]
   Genes: IE046_RS00445 [WP_027884766_1]

19. Cobalt (Co+2) ABC transporter (periplasm)
   ATP [cytosol] + Co2+ [cytosol] + H2O [cytosol] => ADP [cytosol] + H+ [cytosol] + Phosphate [cytosol] + Co2+ [periplasm]
   Genes: IE046_RS13600 [WP_027885448_1]

20. Cobalt transport in via permease (no H+)
   Co2+ [periplasm] => Co2+ [cytosol]
   Genes: IE046_RS00445 [WP_027884766_1]

21. Cobalt (Co+2) transport out via proton antiport (periplasm)
   Co2+ [cytosol] + H+ [periplasm] => H+ [cytosol] + Co2+ [periplasm]
   Genes: IE046_RS14755 [WP_027885844_1]

22. Manganese (Mn+2) transport out via proton antiport (periplasm)
   Mn2+ [cytosol] + H+ [periplasm] => H+ [cytosol] + Mn2+ [periplasm]
   Genes: IE046_RS14755 [WP_027885844_1]

23. Manganese transport in via permease (no H+)
   Mn2+ [periplasm] => Mn2+ [cytosol]
   Genes: IE046_RS00445 [WP_027884766_1]

24. Zinc (Zn+2) ABC transporter, efflux (periplasm), EC 3.6.3.5
   ATP [cytosol] + H2O [cytosol] + Zinc [cytosol] => ADP [cytosol] + H+ [cytosol] + Phosphate [cytosol] + Zinc [periplasm]
   Genes: IE046_RS13555 [WP_027885439_1]

25. Zinc transport in via permease (no H+)
   Zinc [periplasm] => Zinc [cytosol]
   Genes: IE046_RS00445 [WP_027884766_1]

26. Zinc (Zn+2) transport out via proton antiport (periplasm)
   Zinc [cytosol] + H+ [periplasm] => H+ [cytosol] + Zinc [periplasm]
   Genes: IE046_RS14755 [WP_027885844_1]

Genes: arsC, IE046_RS02475, IE046_RS14755, IE046_RS00445, IE046_RS00855, IE046_RS13600, IE046_RS09605, era, WP_027885518.1, trkA, WP_027885639.1, IE046_RS11140, IE046_RS04315, IE046_RS13555